Pyridoxal 5'-phosphate salvage in Pseudooceanicola spongiae

Class: Cofactor metabolism. Proteins placed by automatic annotation (unreviewed entries).

Sub-pathway: pyridoxal 5'-phosphate from pyridoxine 5'-phosphate
Step 1 of 1: pyridoxal 5'-phosphate synthase (EC 1.4.3.5). Genes: pdxH (F3W81_02970, A0A7L9WJ52)
  pyridoxine 5'-phosphate + O2 = pyridoxal 5'-phosphate + H2O2 [RHEA:15149]
  pyridoxamine 5'-phosphate + O2 + H2O = pyridoxal 5'-phosphate + H2O2 + NH4(+) [RHEA:15817]
